Sterol Biosynthesis in Enterococcus canis NBRC 100695
Subsystem of EMBL GEMs Enterococcus canis NBRC 100695, a genome-scale metabolic model of Enterococcus canis NBRC 100695. It holds 6 reactions and 3 genes.
The model file names no subsystems; reactions are grouped by the subsystem or pathway that their identifiers have in BiGG, VMH, KEGG or MetaCyc, so a group may be only a fragment of its pathway.

reaction | equation | compartment | EC | gene rule | PMID
Mevalonate kinase  atp | ATP + R Mevalonate -> ADP + H+ + R 5 Phosphomevalonate | cytosol | 2.7.1.36 | WP_067395919.1 | -
Phosphomevalonate kinase | ATP + R 5 Phosphomevalonate -> ADP + R 5 Diphosphomevalonate | cytosol | 2.7.4.2 | WP_067395924.1 | -
Diphosphomevalonate decarboxylase | ATP + R 5 Diphosphomevalonate -> ADP + CO2 + Isopentenyl diphosphate + Phosphate | cytosol | 4.1.1.33 | WP_067395922.1 | -
Mevalonate kinase  ctp | CTP + R Mevalonate -> CDP + H+ + R 5 Phosphomevalonate | cytosol | 2.7.1.36 | WP_067395919.1 | -
Mevalonate kinase  gtp | GTP + R Mevalonate -> GDP + H+ + R 5 Phosphomevalonate | cytosol | 2.7.1.36 | WP_067395919.1 | -
Mevalonate kinase  utp | UTP + R Mevalonate -> H+ + UDP + R 5 Phosphomevalonate | cytosol | 2.7.1.36 | WP_067395919.1 | -